Lipid metabolism > lipid degradation > fatty acid degradation > auxiliary degradation activities > dodecenoyl-CoA isomerase
Lonicera japonica, MapMan bin assignment (PLAZA 5.0)

Identifier: 5.7.3.5.1
Parent bin: Lipid metabolism > lipid degradation > fatty acid degradation > auxiliary degradation activities

Genes assigned to this bin (3):
- Lj8A86G40
- Lj1P934T39
- Lj3A796T22
